One subsystem of EMBL GEMs Carboxydothermus pertinax Ug1, a genome-scale metabolic model of Carboxydothermus pertinax Ug1: 9 reactions and 7 genes.
The model file names no subsystems; reactions are grouped by the subsystem or pathway that their identifiers have in BiGG, VMH, KEGG or MetaCyc, so a group may be only a fragment of its pathway.

- Chorismate + H+ + IMP + Phosphoenolpyruvate → CO2 + 2 Phosphate + Pyruvate + Futalosine in the cytosol. Futalosine synthase, encoded by WP_075859862.1.
- H2O + Futalosine → Hypoxanthine + De-hypoxanthine futalosine in the cytosol. Futalosine hydrolase (EC 3.2.2.26), no gene assigned.
- 2 S-Adenosyl-L-methionine + 2 Flavodoxin reduced + De-hypoxanthine futalosine → 2 5'-Deoxyadenosine + 2 Flavodoxin semi oxidized + 2 L-Methionine + Cyclic de-hypoxanthine futalosine in the cytosol. Dehypoxanthinylfutalosine cyclase, encoded by WP_075859861.1 or WP_075859863.1.
- Cyclic de-hypoxanthine futalosine → 1,4-Dihydroxy-2-naphthoate + D-Glyceraldehyde in the cytosol. 1,4-dihydroxy-6-naphthoate synthase, no gene assigned.
- 4-Amino-5-hydroxymethyl-2-methylpyrimidine + UTP → 4-Amino-2-methyl-5-phosphomethylpyrimidine + H+ + UDP in the cytosol. Hydroxymethylpyrimidine kinase (UTP), no gene assigned.
- 2-C-methyl-D-erythritol 2,4-cyclodiphosphate + H+ + Ferredoxin (reduced form 4:2) → 1-hydroxy-2-methyl-2-(E)-butenyl 4-diphosphate + H2O + Ferredoxin (oxidized form 4:2) in the cytosol. 2C-methyl-D-erythritol 2,4 cyclodiphosphate dehydratase, encoded by WP_075860182.1.
- FADH2 + H+ + 5,10-Methylenetetrahydrofolate → 5-Methyltetrahydrofolate + FAD in the cytosol. 5,10-methylenetetrahydrofolate reductase (FADH2) (EC 1.7.99.5), encoded by WP_075858976.1.
- D-4'-Phosphopantothenate + CTP + L-Cysteine → N-((R)-4-Phosphopantothenoyl)-L-cysteine + CDP + H+ + Phosphate in the cytosol. Phosphopantothenate-cysteine ligase (EC 6.3.2.5), encoded by WP_077177327.1.
- 3 FAD + Protoporphyrinogen IX → 3 FADH2 + Protoporphyrin in the cytosol. Protoporphyrinogen oxidase (anaerobic, FAD), encoded by WP_077177292.1.

Subsystem: Vitamins and Cofactor Biosynthesis